SLC25A45: predicted functional interactions
Reactome functional interaction network. Organism: Homo sapiens.

- SLC25A45 has a predicted functional interaction (classifier score) with SLC25A40 (0.89), SLC25A41 (0.89), SLC25A43 (0.89), SLC25A44 (0.89), SLC25A47 (0.89).